Fatty acid metabolism in Musa acuminata AAA Group

Class: Lipid metabolism. Proteins placed by automatic annotation (unreviewed entries).

Other members. Genes: A0A411JIG9
